# Cellular respiration > oxidative phosphorylation > cytochrome c reductase complex > component QCR8

Organism: Chlamydomonas reinhardtii
Source: MapMan bin assignment (PLAZA 5.0)

Genes assigned to this bin (1):
- CHLRE_03g156950v5 (uncharacterized protein)

Identifier: 2.4.3.7
Parent bin: Cellular respiration > oxidative phosphorylation > cytochrome c reductase complex
